Vesicle trafficking > post-Golgi trafficking > target membrane fusion
Aquilegia oxysepala, MapMan bin assignment (PLAZA 5.0)

Identifier: 22.3.5
Parent bin: Vesicle trafficking > post-Golgi trafficking
Child terms with annotated genes: Vesicle trafficking > post-Golgi trafficking > target membrane fusion > membrane fusion complexes (49); Vesicle trafficking > post-Golgi trafficking > target membrane fusion > regulation (9)

Vesicle trafficking > post-Golgi trafficking > target membrane fusion > membrane fusion complexes (49):
Aqoxy5G00062, Aqoxy1G00263, Aqoxy2G00624, Aqoxy1G00262, Aqoxy3G00883, Aqoxy3G00405, Aqoxy7G01831, Aqoxy7G03483, Aqoxy5G03934, Aqoxy1G00535, Aqoxy3G03487, Aqoxy3G03579, Aqoxy2G03763, Aqoxy2G02524, Aqoxy1G02753, Aqoxy6G02595, Aqoxy5G00133, Aqoxy3G02215, Aqoxy2G01062, Aqoxy2G04120, Aqoxy6G00672, Aqoxy1G00637, Aqoxy4G01978, Aqoxy6G01790, Aqoxy3G02596,
Aqoxy4G02625, Aqoxy7G01280, Aqoxy5G04280, Aqoxy3G01918, Aqoxy2G00243, Aqoxy4G02756, Aqoxy2G01111, Aqoxy1G00756, Aqoxy1G01650, Aqoxy2G00343, Aqoxy7G01351, Aqoxy1G04249, Aqoxy6G01140, Aqoxy2G01787, Aqoxy2G01531, Aqoxy1G03155, Aqoxy335s002, Aqoxy2G03003, Aqoxy6G01555, Aqoxy1G00562, Aqoxy7G03630, Aqoxy6G01116, Aqoxy4G03247, Aqoxy1G01018

Vesicle trafficking > post-Golgi trafficking > target membrane fusion > regulation (9):
Aqoxy1G02902, Aqoxy3G01924, Aqoxy4G00812, Aqoxy4G02174, Aqoxy4G02529, Aqoxy5G03607, Aqoxy6G01623, Aqoxy6G02084, Aqoxy7G02579
